EMBL GEMs Nocardioides jensenii JCM 1364 NBRC 14755: Glycolysis / Gluconeogenesis
Organism: Nocardioides jensenii JCM 1364 NBRC 14755
21 reactions and 30 genes.
The model file names no subsystems; reactions are grouped by the subsystem or pathway that their identifiers have in BiGG, VMH, KEGG or MetaCyc, so a group may be only a fragment of its pathway.

1. Alcohol dehydrogenase (ethanol, NADP) (ALCD2y), EC 1.1.1.1, 1.1.1.184, 1.1.1.2
   Ethanol + NADP+ <=> Acetaldehyde + H+ + NADPH  (cytosol)
   Genes: WP_067433625.1 or WP_067434576.1

2. Enolase (ENO), EC 4.2.1.11
   D-Glycerate 2-phosphate <=> H2O + Phosphoenolpyruvate  (cytosol)
   Genes: WP_067437867.1

3. Pyruvate kinase (PYK), EC 2.7.1.40
   ADP + H+ + Phosphoenolpyruvate => ATP + Pyruvate  (cytosol)
   Genes: WP_067432868.1 or WP_067439324.1

4. L-lactate dehydrogenase (LDH_L), EC 1.1.1.27
   L-Lactate + NAD+ <=> H+ + NADH + Pyruvate  (cytosol)
   Genes: WP_067441214.1

5. Pyruvate dehydrogenase (PDH), EC 2.3.1.12
   CoA + NAD+ + Pyruvate => Acetyl-CoA + CO2 + NADH  (cytosol)
   Genes: WP_067435243.1 and WP_082748350.1 and WP_082748884.1

6. Phosphoenolpyruvate synthase (PPS), EC 2.7.9.2
   ATP + H2O + Pyruvate => AMP + 2 H+ + Phosphoenolpyruvate + Phosphate  (cytosol)
   Genes: WP_067430538.1

7. Glucose 6 phosphate isomerase (G6PI3), EC 5.3.1.9
   Beta D glucose 6 phosphate <=> D-Fructose 6-phosphate  (cytosol)
   Genes: WP_067436100.1

8. Phosphofructokinase (PFK), EC 2.7.1.11
   ATP + D-Fructose 6-phosphate => ADP + D-Fructose 1,6-bisphosphate + H+  (cytosol)

9. Fructose-bisphosphate aldolase (FBA), EC 4.1.2.13
   D-Fructose 1,6-bisphosphate <=> Dihydroxyacetone phosphate + Glyceraldehyde 3-phosphate  (cytosol)
   Genes: WP_067441716.1

10. Triose-phosphate isomerase (TPI), EC 5.3.1.1
   Dihydroxyacetone phosphate <=> Glyceraldehyde 3-phosphate  (cytosol)
   Genes: WP_067433206.1 or WP_082748310.1

11. Glyceraldehyde-3-phosphate dehydrogenase (GAPD), EC 1.2.1.59
   Glyceraldehyde 3-phosphate + NAD+ + Phosphate <=> 3-Phospho-D-glyceroyl phosphate + H+ + NADH  (cytosol)
   Genes: WP_067433203.1 or WP_082748249.1

12. Phosphoglycerate kinase (PGK), EC 2.7.2.3
   3-Phospho-D-glycerate + ATP <=> 3-Phospho-D-glyceroyl phosphate + ADP  (cytosol)
   Genes: WP_067433206.1

13. Fructose-bisphosphatase (FBP), EC 3.1.3.11
   D-Fructose 1,6-bisphosphate + H2O => D-Fructose 6-phosphate + Phosphate  (cytosol)
   Genes: WP_067431622.1 or WP_067441015.1

14. Glucose-6-phosphate isomerase (PGI), EC 5.3.1.9
   D-Glucose 6-phosphate <=> D-Fructose 6-phosphate  (cytosol)
   Genes: WP_067436100.1

15. Glycine-cleavage complex (GCCc), EC 1.8.1.4
   NAD+ + Dihydrolipolprotein => H+ + NADH + Lipoylprotein  (cytosol)
   Genes: WP_067440166.1 or (WP_067435240.1 and WP_082749088.1)

16. Hexokinase (D-glucose:ATP) (HEX1), EC 2.7.1.2
   ATP + D-Glucose => ADP + D-Glucose 6-phosphate + H+  (cytosol)
   Genes: WP_067440538.1

17. PEPCK re (PEPCK_re), EC 4.1.1.32
   GTP + Oxaloacetate => CO2 + GDP + Phosphoenolpyruvate  (cytosol)
   Genes: WP_067430524.1

18. Phosphoglycerate mutase (PGM), EC 5.4.2.12
   D-Glycerate 2-phosphate <=> 3-Phospho-D-glycerate  (cytosol)
   Genes: WP_067435508.1 or WP_067436953.1 or WP_067438988.1 or WP_082748283.1

19. 1,4-alpha-glucan branching enzyme (glycogen -> bglycogen) (GLBRAN2), EC 2.4.1.18
   Glycogen => Branching glycogen  (cytosol)
   Genes: WP_067440369.1

20. Glycogen debranching enzyme (bglycogen -> glycogen) (GLDBRAN2), EC 2.4.1.18
   Branching glycogen => Glycogen  (cytosol)
   Genes: WP_067440351.1

21. Glycogen phosphorylase (GLCP)
   Glycogen + Phosphate => D-Glucose 1-phosphate  (cytosol)
   Genes: WP_067440369.1 or WP_067440434.1

Genes: WP_067433625.1, WP_067434576.1, WP_067437867.1, WP_067441716.1, WP_067431622.1, WP_067441015.1, WP_067436100.1, WP_067433203.1, WP_082748249.1, WP_067440166.1, WP_067435240.1, WP_082749088.1, WP_067440369.1, WP_067440434.1, WP_067440351.1, WP_067440538.1, WP_067441214.1, WP_067435243.1, WP_082748350.1, WP_082748884.1, WP_067430524.1, WP_067433206.1, WP_067435508.1, WP_067436953.1, WP_067438988.1, WP_082748283.1, WP_067430538.1, WP_067432868.1, WP_067439324.1, WP_082748310.1